One subsystem of KBase model GCF_001477625.1, a genome-scale metabolic model of Paucibacter sp. KCTC 42545: 5 reactions and 7 genes.
The model file names no subsystems; reactions are grouped by the subsystem or pathway that their identifiers have in BiGG, VMH, KEGG or MetaCyc, so a group may be only a fragment of its pathway.

1. nitrous-oxide:NAD+ oxidoreductase, EC 1.7.1.14
   NADH + H+ + 2 NO <=> H2O + NAD + Nitrous oxide  (cytosol)
   Genes: AT984_RS08260 or AT984_RS08255
   KEGG R02492

2. carbonate hydro-lyase (carbon-dioxide-forming), EC 4.2.1.1
   H+ + H2CO3 <=> H2O + CO2  (cytosol)
   Genes: AT984_RS00990
   KEGG R00132

3. nitric-oxide:ferricytochrome-c oxidoreductase, EC 1.7.2.1
   H2O + Cytochrome c3+ + NO <=> 2 H+ + Nitrite + Cytochrome c2+  (cytosol)
   Genes: AT984_RS08175
   KEGG R00783

4. ammonium-hydroxide:NADP+ oxidoreductase, EC 1.6.6.-, 1.7.1.15, 1.7.1.4
   3 NADH + 5 H+ + Nitrite => 2 H2O + 3 NAD + NH3  (cytosol)
   Genes: AT984_RS19665 and AT984_RS19670 and AT984_RS19675

5. Nitrite reductase (NAD(P)H), EC 1.7.1.4
   3 NADPH + 5 H+ + Nitrite => 2 H2O + 3 NADP + NH3  (cytosol)
   Genes: AT984_RS19675 or AT984_RS19670

Genes: AT984_RS08260, AT984_RS08255, AT984_RS19665, AT984_RS19670, AT984_RS19675, AT984_RS00990, AT984_RS08175

Subsystem: Nitrogen metabolism